Target: Postn
Organism: Rattus norvegicus (translated from human by orthology)
Evidence: text mining, prediction, high-throughput screens or automatic expansion of pathway diagrams; not curated as such by hand
Identifier: A0A8I6AHK0

Text-mined or predicted regulation:
Bhlha15 (Class A basic helix-loop-helix protein 15) induces transcription of Postn [GEREDB; PMID 15922993]
Ebf1 (Transcription factor COE1) induces transcription of Postn [ExTRI, GEREDB; PMID 17374609]
Fos (Protein c-Fos) induces transcription of Postn [ExTRI; PMID 8191546]
Fosl1 (Fos-related antigen 1) induces transcription of Postn [ExTRI; PMID 8065334]
Id1 (DNA-binding protein inhibitor ID-1) induces transcription of Postn [ExTRI; PMID 18261719]
Jun (Transcription factor Jun) induces transcription of Postn [ENCODE-distal, ExTRI; PMID 8191546]
Jund (Transcription factor JunD) induces transcription of Postn [ENCODE-distal, ExTRI; PMID 8065334]
Transcription factors without a cited paper, each regulates transcription of Postn: A0A8I5ZMQ8, Foxa1, Tfap2c [PAZAR, DoRothEA confidence D]; A6ILF7, A6KID6, B0BMU5, Cebpb, Ep300, Gata2, Max, Sp1, Tal1, Tcf12 [ENCODE-distal]